One subsystem of iPN730 (YeastsModels), a genome-scale metabolic model of Lachancea kluyveri: 5 reactions and 1 gene.
The model file names no subsystems; reactions are grouped by the subsystem or pathway that their identifiers have in BiGG, VMH, KEGG or MetaCyc, so a group may be only a fragment of its pathway.

reaction | equation | compartment | EC | gene rule | PMID
acyl-CoA oxidase (octadecanoyl-CoA), peroxisomal | O2 + strcoa => H2O2 + 2E Octadecenoyl CoA | peroxisome | 1.3.3.6 | PCCGCIGL_04586 | -
acyl-CoA oxidase (dodecanoyl-CoA), peroxisomal | Lauroyl_CoA + O2 => H2O2 + 2E Dodecenoyl CoA | peroxisome | 1.3.3.6 | PCCGCIGL_04586 | -
acyl-CpA oxidase (tetradecanoyl-CoA), peroxisomal | O2 + Myristoyl_CoA => H2O2 + 2E Tetradecenoyl CoA | peroxisome | 1.3.3.6 | PCCGCIGL_04586 | -
acyl-CoA oxidase (hexadecanoyl-CoA), peroxisomal | O2 + Palmitoyl_CoA => H2O2 + 2E Hexadecenoyl CoA | peroxisome | 1.3.3.6 | PCCGCIGL_04586 | -
acyl-CoA oxidase (decanoyl-CoA), peroxisomal | Decanoyl_CoA + O2 => 2E Decenoyl CoA + H2O2 | peroxisome | 1.3.3.6 | PCCGCIGL_04586 | -

Subsystem: fatty acid beta-oxidation II (peroxisome)